Carnitine biosynthesis in Scophthalmus maximus

Class: Amine and polyamine biosynthesis. Proteins placed by automatic annotation (unreviewed entries).

Member: trimethyllysine dioxygenase (EC 1.14.11.8). Genes: SMAX5B_004016 (A0A2U9B8S4)
  N(6),N(6),N(6)-trimethyl-L-lysine + 2-oxoglutarate + O2 = (3S)-3-hydroxy-N(6),N(6),N(6)-trimethyl-L-lysine + succinate + CO2 [RHEA:14181]
Other members. Genes: SMAX5B_005680 (A0A2U9BB98)
